Pathway: Atrazine degradation - Clostridium bornimense
KEGG pathway clt00791
Organism: Clostridium bornimense (Prokaryotes > Bacteria > Clostridia > Clostridium)
Derived from the reference map by orthology, which does not show that the pathway is active here.
Class: Metabolism > Xenobiotics biodegradation and metabolism

Reactions:
- Urea => CO2. Urea + H2O <=> CO2 + 2 Ammonia (R00131, EC 3.5.1.5). Catalysed by urease subunit alpha: ureC (CM240_1772); urease subunit beta: CM240_1773; urease subunit gamma: CM240_1774.
- Urea => Urea-1-carboxylate. ATP + Urea + HCO3- <=> ADP + Orthophosphate + Urea-1-carboxylate (R00774, EC 6.3.4.6). Catalysed by urea/guanidine carboxylase: DUR1 (CM240_3172).
- Urea-1-carboxylate => CO2. Urea-1-carboxylate + H2O <=> 2 CO2 + 2 Ammonia (R00005, EC 3.5.1.54). Catalysed by allophanate hydrolase: CM240_3171.
- Urea => HCO3-. Urea + 2 H2O <=> HCO3- + 2 Ammonia (R13420, EC 3.5.1.5). Catalysed by urease subunit alpha: ureC; urease subunit beta: CM240_1773; urease subunit gamma: CM240_1774.
- ATP + Guanidine + HCO3- <=> ADP + Orthophosphate + Carboxyguanidine (R13626, EC 6.3.4.26). Catalysed by urea/guanidine carboxylase: DUR1.
- Carboxyguanidine + H2O <=> Urea-1-carboxylate + Ammonia (R13628, EC 3.5.1.140). Catalysed by carboxyguanidine deiminase: CM240_3174; carboxyguanidine deiminase: CM240_3173.
